Organism: Melittangium boletus DSM 14713, genome GCF_002305855.1 (Myxococcota); 2 of 2 orthologous groups of one pathway present.

- AceA, Isocitrate lyase (COG2224; EC 4.1.3.1): MEBOL_RS10620 (WP_095977315.1, 428 aa)
- AceB, Malate synthase (COG2225; EC 2.3.3.9): MEBOL_RS35295 (WP_095981526.1, 721 aa)

Pathway or system: TCA cycle, glyoxylate bypass.
